Pathway: Valine, leucine and isoleucine degradation - Ktedonobacteria bacterium brp13
KEGG pathway kbb00280
Organism: Ktedonobacteria bacterium brp13 (Prokaryotes > Bacteria > Chloroflexota > unclassified Ktedonobacteria)
Projected from a reference pathway through KEGG orthologs, so not all of it need apply to this organism.
Class: Metabolism > Amino acid metabolism

## Leucine degradation, leucine => acetoacetate + acetyl-CoA (module M00036, complete in this genome)
(1) L-Leucine <=> 4-Methyl-2-oxopentanoate. L-Leucine + 2-Oxoglutarate <=> 4-Methyl-2-oxopentanoate + L-Glutamate (R01090, EC 2.6.1.42). Catalysed by branched-chain amino acid aminotransferase: ccbrp13_22370, ccbrp13_49530.
(2) 4-Methyl-2-oxopentanoate + Enzyme N6-(lipoyl)lysine => [Dihydrolipoyllysine-residue (2-methylpropanoyl)transferase] S-(3-methylbutanoyl)dihydrolipoyllysine. 4-Methyl-2-oxopentanoate + Thiamin diphosphate <=> 3-Methyl-1-hydroxybutyl-ThPP + CO2 (R07601, EC 1.2.4.4). Catalysed by 2-oxoisovalerate dehydrogenase E1 component subunit alpha: ccbrp13_66320; 2-oxoisovalerate dehydrogenase E1 component: ccbrp13_66350. Then: 3-Methyl-1-hydroxybutyl-ThPP + Enzyme N6-(lipoyl)lysine <=> [Dihydrolipoyllysine-residue (2-methylpropanoyl)transferase] S-(3-methylbutanoyl)dihydrolipoyllysine + Thiamin diphosphate (R07602, EC 1.2.4.4). Catalysed by 2-oxoisovalerate dehydrogenase E1 component subunit alpha: ccbrp13_66320; 2-oxoisovalerate dehydrogenase E1 component: ccbrp13_66350.
(3) [Dihydrolipoyllysine-residue (2-methylpropanoyl)transferase] S-(3-methylbutanoyl)dihydrolipoyllysine => 3-Methylbutanoyl-CoA + Enzyme N6-(dihydrolipoyl)lysine. 3-Methylbutanoyl-CoA + Enzyme N6-(dihydrolipoyl)lysine <=> CoA + [Dihydrolipoyllysine-residue (2-methylpropanoyl)transferase] S-(3-methylbutanoyl)dihydrolipoyllysine (R04097, EC 2.3.1.168). Catalysed by 2-oxoisovalerate dehydrogenase E2 component (dihydrolipoyl transacylase): ccbrp13_27780.
(4) Enzyme N6-(dihydrolipoyl)lysine => Enzyme N6-(lipoyl)lysine. Enzyme N6-(dihydrolipoyl)lysine + NAD+ <=> Enzyme N6-(lipoyl)lysine + NADH + H+ (R07618, EC 1.8.1.4). Catalysed by dihydrolipoyl dehydrogenase: acoL (ccbrp13_38100).
(5) From the product of step 3: 3-Methylbutanoyl-CoA => 3-Methylcrotonyl-CoA. 3-Methylbutanoyl-CoA + FAD <=> 3-Methylcrotonyl-CoA + FADH2 (R04095, EC 1.3.8.4, 1.3.8.7). Catalysed by acyl-CoA dehydrogenase: ccbrp13_08130; isovaleryl-CoA dehydrogenase: ivd (ccbrp13_71150).
(6) 3-Methylcrotonyl-CoA => 3-Methylglutaconyl-CoA. ATP + 3-Methylcrotonyl-CoA + HCO3- <=> ADP + Orthophosphate + 3-Methylglutaconyl-CoA (R04138, EC 6.4.1.4). Catalysed by 3-methylcrotonyl-CoA carboxylase alpha subunit: ccbrp13_64330; 3-methylcrotonyl-CoA carboxylase beta subunit: ccbrp13_64350.
(7) 3-Methylglutaconyl-CoA <=> (S)-3-Hydroxy-3-methylglutaryl-CoA. (S)-3-Hydroxy-3-methylglutaryl-CoA <=> 3-Methylglutaconyl-CoA + H2O (R02085, EC 4.2.1.18). Catalysed by methylglutaconyl-CoA hydratase: ccbrp13_64340.
(8) (S)-3-Hydroxy-3-methylglutaryl-CoA => Acetoacetate. (S)-3-Hydroxy-3-methylglutaryl-CoA <=> Acetyl-CoA + Acetoacetate (R01360, EC 4.1.3.4). Catalysed by hydroxymethylglutaryl-CoA lyase: hmgL (ccbrp13_64380).

## Propanoyl-CoA metabolism, propanoyl-CoA => succinyl-CoA (module M00741, complete in this genome)
(1) Propanoyl-CoA => (S)-Methylmalonyl-CoA. ATP + Propanoyl-CoA + HCO3- <=> ADP + Orthophosphate + (S)-Methylmalonyl-CoA (R01859, EC 6.4.1.3). Catalysed by propionyl-CoA carboxylase alpha subunit: ccbrp13_71170; propionyl-CoA carboxylase beta subunit: ccbrp13_40070.
(2) (S)-Methylmalonyl-CoA <=> (R)-Methylmalonyl-CoA. (R)-Methylmalonyl-CoA <=> (S)-Methylmalonyl-CoA (R02765, EC 5.1.99.1). Catalysed by methylmalonyl-CoA/ethylmalonyl-CoA epimerase: ccbrp13_40490.
(3) (R)-Methylmalonyl-CoA <=> Succinyl-CoA (R00833, EC 5.4.99.2). Catalysed by methylmalonyl-CoA mutase, N-terminal domain: ccbrp13_39370, ccbrp13_39750; methylmalonyl-CoA mutase, C-terminal domain: ccbrp13_53680.

## Further reactions
* 3-Methyl-2-oxobutanoic acid + Thiamin diphosphate => 2-Methyl-1-hydroxypropyl-ThPP. 3-Methyl-2-oxobutanoic acid + Thiamin diphosphate <=> 2-Methyl-1-hydroxypropyl-ThPP + CO2 (R07599, EC 1.2.4.4). Catalysed by 2-oxoisovalerate dehydrogenase E1 component subunit alpha: ccbrp13_66320; 2-oxoisovalerate dehydrogenase E1 component: ccbrp13_66350.
* 2-Methyl-1-hydroxypropyl-ThPP + Enzyme N6-(lipoyl)lysine <=> [Dihydrolipoyllysine-residue (2-methylpropanoyl)transferase] S-(2-methylpropanoyl)dihydrolipoyllysine + Thiamin diphosphate (R07600, EC 1.2.4.4). Catalysed by 2-oxoisovalerate dehydrogenase E1 component subunit alpha: ccbrp13_66320; 2-oxoisovalerate dehydrogenase E1 component: ccbrp13_66350.
* (S)-3-Methyl-2-oxopentanoic acid + Thiamin diphosphate => 2-Methyl-1-hydroxybutyl-ThPP. (S)-3-Methyl-2-oxopentanoic acid + Thiamin diphosphate <=> 2-Methyl-1-hydroxybutyl-ThPP + CO2 (R07603, EC 1.2.4.4). Catalysed by 2-oxoisovalerate dehydrogenase E1 component subunit alpha: ccbrp13_66320; 2-oxoisovalerate dehydrogenase E1 component: ccbrp13_66350.
* Enzyme N6-(lipoyl)lysine + 2-Methyl-1-hydroxybutyl-ThPP => [Dihydrolipoyllysine-residue (2-methylpropanoyl)transferase] S-(2-methylbutanoyl)dihydrolipoyllysine + Thiamin diphosphate. 2-Methyl-1-hydroxybutyl-ThPP + Enzyme N6-(lipoyl)lysine <=> [Dihydrolipoyllysine-residue (2-methylpropanoyl)transferase] S-(2-methylbutanoyl)dihydrolipoyllysine + Thiamin diphosphate (R07604, EC 1.2.4.4). Catalysed by 2-oxoisovalerate dehydrogenase E1 component subunit alpha: ccbrp13_66320; 2-oxoisovalerate dehydrogenase E1 component: ccbrp13_66350.
* [Dihydrolipoyllysine-residue (2-methylpropanoyl)transferase] S-(2-methylbutanoyl)dihydrolipoyllysine => (S)-2-Methylbutanoyl-CoA + Enzyme N6-(dihydrolipoyl)lysine. (S)-2-Methylbutanoyl-CoA + Enzyme N6-(dihydrolipoyl)lysine <=> CoA + [Dihydrolipoyllysine-residue (2-methylpropanoyl)transferase] S-(2-methylbutanoyl)dihydrolipoyllysine (R03174, EC 2.3.1.168). Catalysed by 2-oxoisovalerate dehydrogenase E2 component (dihydrolipoyl transacylase): ccbrp13_27780.
* (S)-2-Methylbutanoyl-CoA => 2-Methylbut-2-enoyl-CoA. (S)-2-Methylbutanoyl-CoA + Acceptor <=> 2-Methylbut-2-enoyl-CoA + Reduced acceptor (R03172, EC 1.3.8.1, 1.3.8.5, 1.3.8.7). Catalysed by butyryl-CoA dehydrogenase: ccbrp13_50230; acyl-CoA dehydrogenase: ccbrp13_08130; short-chain 2-methylacyl-CoA dehydrogenase: ccbrp13_27270.
* 2-Methylbut-2-enoyl-CoA => (2S,3S)-3-Hydroxy-2-methylbutanoyl-CoA. (2S,3S)-3-Hydroxy-2-methylbutanoyl-CoA <=> 2-Methylbut-2-enoyl-CoA + H2O (R04204, EC 4.2.1.17). Catalysed by enoyl-CoA hydratase: ccbrp13_49720.
* 2-Methylacetoacetyl-CoA => Propanoyl-CoA + Acetyl-CoA. Propanoyl-CoA + Acetyl-CoA <=> CoA + 2-Methylacetoacetyl-CoA (R00927, EC 2.3.1.16). Catalysed by acetyl-CoA acyltransferase: ccbrp13_41220, fadA (ccbrp13_53970).
* Acetyl-CoA <=> Acetoacetyl-CoA. 2 Acetyl-CoA <=> CoA + Acetoacetyl-CoA (R00238, EC 2.3.1.16, 2.3.1.9). Catalysed by acetyl-CoA C-acetyltransferase: ccbrp13_39760; acetyl-CoA acyltransferase: ccbrp13_41220, fadA.
* [Dihydrolipoyllysine-residue (2-methylpropanoyl)transferase] S-(2-methylpropanoyl)dihydrolipoyllysine => 2-Methylpropanoyl-CoA + Enzyme N6-(dihydrolipoyl)lysine. 2-Methylpropanoyl-CoA + Enzyme N6-(dihydrolipoyl)lysine <=> CoA + [Dihydrolipoyllysine-residue (2-methylpropanoyl)transferase] S-(2-methylpropanoyl)dihydrolipoyllysine (R02662, EC 2.3.1.168). Catalysed by 2-oxoisovalerate dehydrogenase E2 component (dihydrolipoyl transacylase): ccbrp13_27780.
* 2-Methylpropanoyl-CoA => 2-Methylprop-2-enoyl-CoA. 2-Methylpropanoyl-CoA + Acceptor <=> 2-Methylprop-2-enoyl-CoA + Reduced acceptor (R02661, EC 1.3.8.1, 1.3.8.5, 1.3.8.7). Catalysed by butyryl-CoA dehydrogenase: ccbrp13_50230; acyl-CoA dehydrogenase: ccbrp13_08130; short-chain 2-methylacyl-CoA dehydrogenase: ccbrp13_27270.
* 2-Methylprop-2-enoyl-CoA => (S)-3-Hydroxyisobutyryl-CoA. 2-Methylprop-2-enoyl-CoA + H2O <=> (S)-3-Hydroxyisobutyryl-CoA (R04224, EC 4.2.1.17). Catalysed by enoyl-CoA hydratase: ccbrp13_49720.
* (S)-3-Hydroxyisobutyrate <=> (S)-Methylmalonate semialdehyde. (S)-3-Hydroxyisobutyrate + NAD+ <=> (S)-Methylmalonate semialdehyde + NADH + H+ (R05066, EC 1.1.1.31). Catalysed by 3-hydroxyisobutyrate dehydrogenase: ccbrp13_01840.
* (S)-Methylmalonate semialdehyde => Methylmalonate. (S)-Methylmalonate semialdehyde + NAD+ + H2O <=> Methylmalonate + NADH + H+ (R03869, EC 1.2.1.3). Catalysed by aldehyde dehydrogenase (NAD+): ccbrp13_01630, dhaS (ccbrp13_66940).
* 3-Methylcrotonyl-CoA <=> 3-Hydroxyisovaleryl-CoA. 3-Hydroxyisovaleryl-CoA <=> 3-Methylcrotonyl-CoA + H2O (R04137, EC 4.2.1.17). Catalysed by enoyl-CoA hydratase: ccbrp13_49720.
* Acetoacetate => Acetoacetyl-CoA. ATP + Acetoacetate + CoA <=> AMP + Diphosphate + Acetoacetyl-CoA (R01357, EC 6.2.1.16). Catalysed by acetoacetyl-CoA synthetase: ccbrp13_35710.
* L-Valine <=> 3-Methyl-2-oxobutanoic acid. L-Valine + 2-Oxoglutarate <=> 3-Methyl-2-oxobutanoic acid + L-Glutamate (R01214, EC 2.6.1.42). Catalysed by branched-chain amino acid aminotransferase: ccbrp13_22370, ccbrp13_49530.
* L-Isoleucine <=> (S)-3-Methyl-2-oxopentanoic acid. L-Isoleucine + 2-Oxoglutarate <=> (S)-3-Methyl-2-oxopentanoic acid + L-Glutamate (R02199, EC 2.6.1.42). Catalysed by branched-chain amino acid aminotransferase: ccbrp13_22370, ccbrp13_49530.

## Compounds on the reference map, across all species
Acetyl-CoA; Thiamin diphosphate; Succinyl-CoA; Propanoyl-CoA; L-Leucine; 3-Methyl-2-oxobutanoic acid; Acetoacetate; L-Valine; 4-Methyl-2-oxopentanoate; Acetoacetyl-CoA; 2-Methyl-3-oxopropanoate; (S)-3-Hydroxy-3-methylglutaryl-CoA; L-Isoleucine; 2-Methylpropanoyl-CoA; (S)-3-Methyl-2-oxopentanoic acid; (S)-Methylmalonyl-CoA; (R)-3-Amino-2-methylpropanoate; (R)-Methylmalonyl-CoA; Methylmalonate; 3-Methylbutanoyl-CoA; 3-Methylcrotonyl-CoA; 3-Methylglutaconyl-CoA; L-3-Aminoisobutanoate; 2-Methylacetoacetyl-CoA; 2-Methylbut-2-enoyl-CoA; 2-Methylprop-2-enoyl-CoA; (2S,3S)-3-Hydroxy-2-methylbutanoyl-CoA; Branched chain fatty acid; 3-Hydroxyisovaleryl-CoA; (S)-3-Hydroxyisobutyryl-CoA; (S)-3-Hydroxyisobutyrate; (S)-Methylmalonate semialdehyde; Enzyme N6-(lipoyl)lysine; Enzyme N6-(dihydrolipoyl)lysine; 3-Methyl-1-hydroxybutyl-ThPP; [Dihydrolipoyllysine-residue (2-methylpropanoyl)transferase] S-(3-methylbutanoyl)dihydrolipoyllysine; 2-Methyl-1-hydroxypropyl-ThPP; [Dihydrolipoyllysine-residue (2-methylpropanoyl)transferase] S-(2-methylpropanoyl)dihydrolipoyllysine; 2-Methyl-1-hydroxybutyl-ThPP; [Dihydrolipoyllysine-residue (2-methylpropanoyl)transferase] S-(2-methylbutanoyl)dihydrolipoyllysine; (S)-2-Methylbutanoyl-CoA; 3-Hydroxyisovalerate

## Modules complete in this genome
* Leucine degradation, leucine => acetoacetate + acetyl-CoA (M00036)
* Propanoyl-CoA metabolism, propanoyl-CoA => succinyl-CoA (M00741)

## Related pathways
* Citrate cycle (TCA cycle); Pyrimidine metabolism; Valine, leucine and isoleucine biosynthesis; Propanoate metabolism; Terpenoid backbone biosynthesis; Biosynthesis of type II polyketide backbone
